One subsystem of EMBL GEMs Dethiosulfovibrio salsuginis USBA 82, a genome-scale metabolic model of Dethiosulfovibrio salsuginis USBA 82: 4 reactions and 5 genes.
The model file names no subsystems; reactions are grouped by the subsystem or pathway that their identifiers have in BiGG, VMH, KEGG or MetaCyc, so a group may be only a fragment of its pathway.

1. Malic enzyme (NAD), EC 1.1.1.39
   L-Malate + NAD+ => CO2 + NADH + Pyruvate  (cytosol)
   Genes: WP_085544664.1

2. Malic enzyme (NADP), EC 1.1.1.40
   L-Malate + NADP+ => CO2 + NADPH + Pyruvate  (cytosol)
   Genes: WP_085544664.1

3. Inorganic diphosphatase, EC 3.6.1.1
   H2O + Diphosphate => H+ + 2 Phosphate  (cytosol)
   Genes: WP_085543429.1 or WP_085543587.1 or WP_085544857.1 or WP_085545382.1

4. Inorganic triphosphatase, EC 3.6.1.25
   H2O + Inorganic triphosphate => H+ + Phosphate + Diphosphate  (cytosol)
   Genes: WP_085543587.1 or WP_085544857.1

Subsystem: Anaplerotic Reactions